A KEGG organism pathway
Organism: Streptomyces vinaceusdrappus (Prokaryotes > Bacteria > Actinomycetota > Streptomyces)
Derived from the reference map by orthology, which does not show that the pathway is active here.
Only part of this genome's gene assignments is listed here.

## Reactions
Benzaldehyde => Benzoate. Benzaldehyde + NAD+ + H2O <=> Benzoate + NADH + H+ (R01419, EC 1.2.1.28). Catalysed by benzaldehyde dehydrogenase (NAD): N6Q81_03020.
3-Hydroxybenzaldehyde => 3-Hydroxybenzoate. 3-Hydroxybenzaldehyde + NAD+ + H2O <=> 3-Hydroxybenzoate + NADH + H+ (R07667, EC 1.2.1.28). Catalysed by benzaldehyde dehydrogenase (NAD): N6Q81_03020.
4-Hydroxybenzaldehyde => 4-Hydroxybenzoate. 4-Hydroxybenzaldehyde + NAD+ + H2O <=> 4-Hydroxybenzoate + NADH + H+ (R01293, EC 1.2.1.28). Catalysed by benzaldehyde dehydrogenase (NAD): N6Q81_03020.
3-Chloro-2-methyldienelactone => 3-Chloro-2-methylmaleylacetate. 3-Chloro-2-methyldienelactone + H2O <=> 3-Chloro-2-methylmaleylacetate (R09220, EC 3.1.1.45). Catalysed by carboxymethylenebutenolidase: N6Q81_03510.
2-Chloro-5-methyl-cis-dienelactone => 2-Chloro-5-methylmaleylacetate. 2-Chloro-5-methyl-cis-dienelactone + H2O <=> 2-Chloro-5-methylmaleylacetate (R09222, EC 3.1.1.45). Catalysed by carboxymethylenebutenolidase: N6Q81_03510.

Name of this pathway: Toluene degradation - Streptomyces vinaceusdrappus
KEGG pathway svq00623
Class: Metabolism > Xenobiotics biodegradation and metabolism
